Neuroactive ligand-receptor interaction - Alexandromys fortis (reed vole)
KEGG pathway mfot04080
Organism: Alexandromys fortis (reed vole) (Eukaryotes > Animals > Mammals > Rodents)
Genes are placed on KEGG's reference pathway by orthology. The organism may not use every step.
Class: Environmental Information Processing > Signaling molecules and interaction

Interactions and regulation (reference wiring, genes placed by orthology):
  Key: -> activation, -| inhibition, => induced expression, =| repressed expression, --- binding, -+- dissociation, ..> indirect effect, -/- lost interaction, ... state change.
  Acetylcholine -> Chrm1 group (Chrm1, Chrm2, Chrm3, Chrm4, Chrm5)
  L-Adrenaline/L-Noradrenaline -> Adra1a group (Adra1a, Adra1b, Adra1d, Adra2a, Adra2b, Adra2c, Adrb1, Adrb2, Adrb3)
  Dopamine -> Drd1 group (Drd1, Drd2, Drd3, Drd4, Drd5)
  Ghrl -> Ghsr
  Pomc -> Mc1r group (Mc1r, Mc2r, Mc3r, Mc4r)
  F2 group (F2, Plg, 126505182 [PRSS1_2_3], 126505183 [PRSS1_2_3], 126505184 [PRSS1_2_3], 126505185 [PRSS1_2_3], 126505186 [PRSS1_2_3], 126505187 [PRSS1_2_3], 126505189 [PRSS1_2_3], 126505190 [PRSS1_2_3], 126492602 [CTSG], 126507963 [GZMA], 126507964 [GZMA]) -> F2r group (F2r, F2rl1, F2rl2, F2rl3)
  Uts2/Uts2b -> Uts2r
  Avp -> Avpr1a/Avpr1b/Avpr2
  Anandamide/2-Arachidonoylglycerol -> Cnr1/Cnr2
  2-Acetyl-1-alkyl-sn-glycero-3-phosphocholine -> Ptafr
  Calcb group (Calcb, Adm, Adm2, Iapp, 126502346 [CALC]) -> Calcr/Calcrl
  Crh group (Crh, Ucn, Ucn2, Ucn3) -> Crhr1/Crhr2
  Calcitonin -> Calcr/Calcrl
  Slurp1 group (Slurp1, Slurp2, Lypd6, Lypd6b, Lynx1) -> Chrna1 group (Chrna1, Chrna2, Chrna3, Chrna4, Chrna5, Chrna6, Chrna7, Chrna9, Chrna10, Chrnb1, Chrnb2, Chrnb3, Chrnb4, Chrnd, Chrne, Chrng)
  N-Acetylaspartylglutamate -> Grin1 group (Grin1, Grin2a, Grin2b, Grin2c, Grin2d, Grin3a, Grin3b)
  4-Aminobutanoate -> Gabra3 group (Gabra3, Gabra6, Gabra1, Gabra5, Gabra4, Gabra2, Gabrb2, Gabrb3, Gabrb1, Gabre, Gabrg2, Gabrg3, Gabrg1, Gabrp, Gabrr2, Gabrr3, Gabrq, 126503663 [GABRR])
  Acetylcholine -> Chrna1 group
  Serotonin -> Htr1b group (Htr1b, Htr1f, Htr2b, Htr2c, Htr4, Htr5a, Htr6, Htr7, 126492750 [HTR5])
  Histamine -> Hrh1/Hrh2/Hrh3
  Nmu/Nms -> Nmur1/Nmur2
  Npvf -> Npffr1/Npffr2
  Prlh -> Prlhr
  Pmch -> Mchr1
  Gnrh1 -> Gnrhr
  Trh -> Trhr/126515558 [TRHR]
  Gcg -> Gcgr
  Gcg -> Glp1r/Glp2r
  ATP/UTP/ADP -> P2rx1 group (P2rx1, P2rx2, P2rx3, P2rx4, P2rx5, P2rx7, P2rx6)
  L-Glutamate -> Gria1 group (Gria1, Gria2, Gria3, Gria4, Grik1, Grik2, Grik3, Grik4, Grik5, Grid1, Grin1, Grin2a, Grin2b, Grin2c, Grin2d, Grin3a, Grin3b, 126513774 [GRID2])
  L-Aspartate -> Gria1 group
  L-Cysteate -> Gria1 group
  L-Homocysteic acid -> Gria1 group
  Agt -> Agtr1/Agtr2/126501581 [AGTR1]
  Apln -> Aplnr
  Npy/Pyy/Ppy -> Npy1r group (Npy1r, Npy2r, Npy4r2, Npy5r, 126506025 [NPY6R])
  Npw/Npb -> Npbwr1
  Fshb/Cga -> Fshr
  Lhb/Cga -> Lhcgr
  Tshb/Cga -> Tshr
  Gpha2/Gphb5 -> Tshr
  Melatonin -> Mtnr1a/Mtnr1b/Gpr50
  1-Acyl-sn-glycerol 3-phosphate -> Lpar4 group (Lpar4, Lpar1, Lpar2, Lpar3)
  Ghrh -> Ghrhr
  Pth/Pth2 -> Pth1r/Pth2r
  Adcyap1 -> Adcyap1r1
  Glycine -> Glra1 group (Glra1, Glra2, Glra3, Glrb)
  beta-Alanine -> Glra1 group
  Taurine -> Glra1 group
  N-Arachidonyldopamine -> Trpv1
  Nmb/Grp -> Nmbr/Grpr/Brs3
  126504268 [KNG]/126504348 [KNG] -> Bdkrb1/Bdkrb2
  C3 -> C3ar1
  Bombesin -> Nmbr/Grpr/Brs3
  Nts -> Ntsr1/Ntsr2
  Pomc group (Pomc, Penk, Pdyn, Pnoc) -> Oprd1 group (Oprd1, Oprk1, Oprm1, Oprl1)
  Morphine -> Oprd1 group
  Endomorphin-1/Endomorphin-2 -> Oprd1 group
  Prostaglandin D2 -> Ptgdr
  Prostaglandin E2 -> Ptger1 group (Ptger1, Ptger2, Ptger3, Ptger4)
  Sphingosine 1-phosphate/Sphinganine 1-phosphate -> S1pr1 group (S1pr1, S1pr3, S1pr2, S1pr4, S1pr5)
  Leukotriene B4 -> 126490853 [LTB4R1]
  Sct -> Sctr
  Vip -> Vipr1
  N-Oleoyldopamine -> Trpv1
  Anandamide -> Trpv1
  Porphyrin -> Tspo
  Palmitoylethanolamide -> Trpv1
  126513419 [C5] -> C5ar1
  Cck -> Cckar/Cckbr
  Vgf -> C3ar1
  Lipoxin A4 -> Fpr1
  Oxt -> Oxtr
  Sst/Cort -> Sstr1 group (Sstr1, Sstr2, Sstr3, Sstr4, Sstr5)
  Hcrt -> Hcrtr1/Hcrtr2
  Prostaglandin F2alpha -> Ptgfr
  Prostaglandin I2 -> Ptgir
  Thromboxane A2 -> Tbxa2r
  Agt -> Mas1
  Rln3 group (Rln3, Insl3, Insl5, 126512767 [RLN1_2]) -> Rxfp1 group (Rxfp1, Rxfp2, Rxfp3, Rxfp4)
  L-Glutamate/L-Aspartate/L-Cysteate -> Grm1 group (Grm1, Grm2, Grm3, Grm4, Grm5, Grm6, Grm7, Grm8)
  Gh1 -> Ghr
  Cortisol -> Nr3c1
  Triiodothyronine/Thyroxine -> Thra/Thrb
  Edn1/Edn2/Edn3 -> Ednra/Ednrb
  Gal/Galp -> Galr1/Galr2/Galr3
  Spx -> Galr1/Galr2/Galr3
  Tac1/Tac4 -> Tacr1
  Tac1 -> Tacr2
  Tac3 -> Tacr3
  Adenosine -> Adora1 group (Adora1, Adora2a, Adora2b, Adora3, 126495238 [ADORA3])
  ATP/UTP/ADP -> P2ry2 group (P2ry2, P2ry1, P2ry4, P2ry6, Lpar4, Gpr35, P2ry14, P2ry11, P2ry13)
  Leukotriene C4/Leukotriene D4/Leukotriene E4 -> Cysltr1
  4-Aminobutanoate -> Gabbr1/Gabbr2/Gpr156
  Lep -> Lepr
  Prl group (Prl, 126501649 [PRL], 126501733 [PRL], 126501734 [PRL]) -> Prlr
  Progesterone -> Pgrmc1/Pgrmc2
  Progesterone -> Paqr9
  Progesterone -> Pgrmc1/Pgrmc2

Genes:
  126505182: cationic trypsin-3 [K01312; EC 3.4.21.4]
  126505183: anionic trypsin-2-like [K01312; EC 3.4.21.4]
  126505184: anionic trypsin-2-like [K01312; EC 3.4.21.4]
  126505185: trypsin V-A-like [K01312; EC 3.4.21.4]
  126505186: trypsin-2 [K01312; EC 3.4.21.4]
  126505187: anionic trypsin-2 isoform X1 [K01312; EC 3.4.21.4]
  126505189: cationic trypsin-3-like [K01312; EC 3.4.21.4]
  126505190: anionic trypsin-2-like [K01312; EC 3.4.21.4]
  F2 (126489747): prothrombin [K01313; EC 3.4.21.5]
  Plg (126497715): plasminogen [K01315; EC 3.4.21.7]
  126492602: cathepsin G-like [K01319; EC 3.4.21.20]
  126507963: granzyme A-like [K01352; EC 3.4.21.78]
  126507964: granzyme A-like [K01352; EC 3.4.21.78]
  126504268: T-kininogen 2-like isoform X1 [K03898]
  126504348: T-kininogen 2-like [K03898]
  F2r (126508543): coagulation factor II (thrombin) receptor [K03914]
  Bdkrb1 (126509114): bradykinin receptor B1 [K03915]
  Bdkrb2 (126509113): bradykinin receptor B2 [K03916]
  C3 (126490398): complement C3 isoform X1 [K03990]
  126513419: complement C5 [K03994]
  C3ar1 (126514863): C3a anaphylatoxin chemotactic receptor [K04009]
  C5ar1 (126493341): C5a anaphylatoxin chemotactic receptor 1 [K04010]
  Chrm1 (126498481): muscarinic acetylcholine receptor M1 [K04129]
  Chrm2 (126505258): muscarinic acetylcholine receptor M2 [K04130]
  Chrm3 (126501568): muscarinic acetylcholine receptor M3 [K04131]
  Chrm4 (126489785): muscarinic acetylcholine receptor M4 [K04132]
  Chrm5 (126496811): muscarinic acetylcholine receptor M5 [K04133]
  Adra1a (126488415): adrenergic receptor alpha-1A [K04135]
  Adra1b (126499381): adrenergic receptor alpha-1B [K04136]
  Adra1d (126496631): adrenergic receptor alpha-1D [K04137]
  Adra2a (126506174): adrenergic receptor alpha-2A [K04138]
  Adra2b (126496823): adrenergic receptor alpha-2B [K04139]
  Adra2c (126500681): adrenergic receptor alpha-2C [K04140]
  Adrb1 (126505866): adrenergic receptor beta-1 [K04141]
  Adrb2 (126511060): adrenergic receptor beta-2 [K04142]
  Adrb3 (126504467): adrenergic receptor beta-3 [K04143]
  Drd1 (126502682): dopamine receptor D1 [K04144]
  Drd2 (126510007): D(2) dopamine receptor [K04145]
  Drd3 (126505783): dopamine receptor D3 [K04146]
  Drd4 (126498200): dopamine receptor D4 [K04147]
  Hrh1 (126505576): histamine receptor H1 [K04149]
  Hrh2 (126503021): histamine receptor H2 [K04150]
  Hrh3 (126508082): histamine receptor H3 [K04151]
  Htr1b (126491771): 5-hydroxytryptamine receptor 1B [K04153]
  Htr1f (126505604): 5-hydroxytryptamine receptor 1F [K04153]
  Htr2b (126489079): 5-hydroxytryptamine receptor 2 [K04157]
  Htr2c (126492584): 5-hydroxytryptamine receptor 2 [K04157]
  Htr4 (126511064): 5-hydroxytryptamine receptor 4 [K04160]
  Htr5a (126487221): 5-hydroxytryptamine receptor 5 [K04161]
  126492750: 5-hydroxytryptamine receptor 5 [K04161]
  Htr6 (126508987): 5-hydroxytryptamine receptor 6 [K04162]
  Htr7 (126512598): 5-hydroxytryptamine receptor 7 [K04163]
  Agtr1 (126490666): type-1 angiotensin II receptor [K04166]
  126501581: type-1 angiotensin II receptor A [K04166]
  Agtr2 (126492191): angiotensin II receptor type 2 [K04167]
  Nmbr (126488645): neuromedin B receptor [K04168]
  Grpr (126512695): gastrin-releasing peptide receptor [K04169]
  Brs3 (126512110): bombesin receptor subtype-3 [K04170]
  Fpr1 (126487397): formyl peptide receptor 1 [K04172]
  Aplnr (126488036): apelin receptor [K04174]
  Cckar (126506543): cholecystokinin A receptor [K04194]
  Cckbr (126494115): cholecystokinin B receptor [K04195]
  Ednra (126513272): endothelin receptor type A [K04197]
  Ednrb (126503133): endothelin receptor type B [K04198]
  Mc1r (126515480): melanocortin 1 receptor [K04199]
  Mc2r (126511095): melanocortin 2 receptor [K04200]
  Mc3r (126508036): melanocortin 3 receptor [K04201]
  Mc4r (126511113): melanocortin 4 receptor [K04202]
  Npy1r (126513728): neuropeptide Y receptor type 1 [K04204]
  Npy2r (126511612): neuropeptide Y receptor type 2 [K04205]
  Npy4r2 (126500634): neuropeptide Y receptor type 4 [K04206]
  Npy5r (126513725): neuropeptide Y receptor type 5 [K04207]
  126506025: neuropeptide Y receptor type 6 [K04208]
  Ntsr1 (126508012): neurotensin receptor 1 [K04211]
  Ntsr2 (126501271): neurotensin receptor 2 [K04212]
  Oprd1 (126507263): delta-type opioid receptor [K04213]
  Oprk1 (126514730): kappa-type opioid receptor [K04214]
  Oprm1 (126497649): mu-type opioid receptor [K04215]
  Oprl1 (126507032): nociceptin receptor [K04216]
  Sstr1 (126499577): somatostatin receptor 1 [K04217]
  Sstr2 (126500511): somatostatin receptor 2 [K04218]
  Sstr3 (126515828): somatostatin receptor 3 [K04219]
  Sstr4 (126512022): somatostatin receptor 4 [K04220]
  Sstr5 (126497758): somatostatin receptor 5 [K04221]
  Tacr1 (126515374): tachykinin receptor 1 [K04222]
  Tacr2 (126501307): tachykinin receptor 2 [K04223]
  Tacr3 (126511738): tachykinin receptor 3 [K04224]
  Avpr1a (126496469): arginine vasopressin receptor 1A [K04226]
  Avpr1b (126505100): arginine vasopressin receptor 1B [K04227]
  Avpr2 (126490226): arginine vasopressin receptor 2 [K04228]
  Oxtr (126505542): oxytocin receptor [K04229]
  Galr1 (126515409): galanin receptor 1 [K04230]
  Galr2 (126500540): galanin receptor 2 [K04231]
  Galr3 (126515746): galanin receptor 3 [K04232]
  F2rl1 (126508583): coagulation factor II (thrombin) receptor-like 1 [K04234]
  F2rl2 (126508538): coagulation factor II (thrombin) receptor-like 2 [K04235]
  F2rl3 (126492215): coagulation factor II (thrombin) receptor-like 3 [K04236]
  Hcrtr1 (126508918): hypocretin (orexin) receptor 1 [K04238]
  Hcrtr2 (126491624): hypocretin (orexin) receptor 2 [K04239]
  Npffr1 (126502099): neuropeptide FF receptor 1 [K04240]
  Uts2r (126493441): urotensin 2 receptor [K04241]
  Fshr (126504064): follicle stimulating hormone receptor [K04247]
  Lhcgr (126504063): lutropin-choriogonadotropic hormone receptor [K04248]
  Tshr (126507715): thyrotropin receptor [K04249]
  Ptger1 (126487732): prostaglandin E receptor 1 [K04258]
  Ptger2 (126513862): prostaglandin E receptor 2 [K04259]
  Ptger3 (126506160): prostaglandin E receptor 3 [K04260]
  Ptger4 (126499668): prostaglandin E receptor 4 [K04261]
  Ptgfr (126506178): prostaglandin F receptor [K04262]
  Ptgir (126494798): prostacyclin receptor [K04263]
  Tbxa2r (126489313): thromboxane A2 receptor [K04264]
  Adora1 (126505002): adenosine receptor A1 [K04265]
  Adora2a (126501564): adenosine receptor A2a [K04266]
  Adora2b (126514641): adenosine receptor A2b [K04267]
  Adora3 (126493830): adenosine receptor A3 [K04268]
  126495238: adenosine receptor A3 [K04268]
  P2ry2 (126488874): P2Y purinoceptor 2 [K04269]
  P2ry1 (126504935): P2Y purinoceptor 1 [K04270]
  P2ry4 (126487048): P2Y purinoceptor 4 [K04271]
  P2ry6 (126488883): P2Y purinoceptor 6 [K04272]
  Lpar4 (126492509): lysophosphatidic acid receptor 4 [K04275]
  Gpr35 (126490816): G-protein coupled receptor 35 [K04276]
  Cnr1 (126503621): cannabinoid receptor 1 [K04277]
  Cnr2 (126508382): cannabinoid receptor 2 [K04278]
  Ptafr (126506713): platelet-activating factor receptor [K04279]
  Gnrhr (126506329): gonadotropin-releasing hormone receptor [K04280]
  Trhr (126514439): thyrotropin-releasing hormone receptor [K04282]
  126515558: thyrotropin-releasing hormone receptor [K04282]
  Ghsr (126501385): growth hormone secretagogue receptor [K04284]
  Mtnr1a (126504790): melatonin receptor type 1A [K04285]
  Mtnr1b (126487668): melatonin receptor type 1B [K04286]
  Gpr50 (126489372): G protein-coupled receptor 50 [K04287]
  S1pr1 (126509237): sphingosine 1-phosphate receptor 1 [K04288]
  Lpar1 (126515928): lysophosphatidic acid receptor 1 [K04289]
  S1pr3 (126502880): sphingosine 1-phosphate receptor 3 [K04290]
  Lpar2 (126494363): lysophosphatidic acid receptor 2 [K04291]
  S1pr2 (126490508): sphingosine 1-phosphate receptor 2 [K04292]
  S1pr4 (126489307): sphingosine 1-phosphate receptor 4 [K04293]
  Lpar3 (126512433): lysophosphatidic acid receptor 3 [K04294]
  S1pr5 (126490524): sphingosine 1-phosphate receptor 5 [K04295]
  126490853: leukotriene B4 receptor 1 [K04296]
  P2ry14 (126487450): P2Y purinoceptor 14 [K04299]
  Mas1 (126497749): proto-oncogene Mas [K04303]
  Rxfp1 (126511551): relaxin family peptide receptor 1 [K04306]
  Rxfp2 (126513521): relaxin family peptide receptor 2 [K04307]
  Prlhr (126505632): prolactin releasing hormone receptor [K04314]
  Mchr1 (126492130): melanin-concentrating hormone receptor 1 [K04320]
  Cysltr1 (126492511): cysteinyl leukotriene receptor 1 [K04322]
  Ptgdr (126513863): prostaglandin D2 receptor [K04332]
  Calcr (126493575): calcitonin receptor [K04576]
  Calcrl (126487594): calcitonin receptor-like [K04577]
  Crhr1 (126487546): corticotropin releasing hormone receptor 1 [K04578]
  Crhr2 (126509553): corticotropin releasing hormone receptor 2 [K04579]
  Gipr (126490966): gastric inhibitory polypeptide receptor [K04580]
  Glp1r (126502228): glucagon-like peptide 1 receptor [K04581]
  Glp2r (126514066): glucagon-like peptide 2 receptor [K04582]
  Gcgr (126500417): glucagon receptor [K04583]
  Ghrhr (126509576): growth hormone releasing hormone receptor [K04584]
  Pth1r (126499924): parathyroid hormone receptor 1 [K04585]
  Pth2r (126508787): parathyroid hormone receptor 2 [K04586]
  Adcyap1r1 (126509587): pituitary adenylate cyclase-activating polypeptide type I receptor [K04587]
  Sctr (126489878): secretin receptor [K04588]
  Vipr1 (126501090): vasoactive intestinal peptide receptor 1 [K04589]
  Grm1 (126513312): metabotropic glutamate receptor 1 [K04603]
  Grm5 (126491505): metabotropic glutamate receptor 5 [K04604]
  Grm2 (126499947): metabotropic glutamate receptor 2 [K04605]
  Grm3 (126500177): metabotropic glutamate receptor 3 [K04606]
  Grm4 (126501059): metabotropic glutamate receptor 4 [K04607]
  Grm6 (126511380): metabotropic glutamate receptor 6 [K04608]
  Grm7 (126505546): metabotropic glutamate receptor 7 [K04609]
  Grm8 (126501137): metabotropic glutamate receptor 8 [K04610]
  Gabbr1 (126494271): gamma-aminobutyric acid type B receptor subunit 1 [K04615]
  Gabbr2 (126509791): gamma-aminobutyric acid type B receptor subunit 2 [K04615]
  Gpr156 (126505876): gamma-aminobutyric acid type B receptor-like [K04617]
  Chrna1 (126488402): nicotinic acetylcholine receptor alpha-1 [K04803]
  Chrna2 (126507588): nicotinic acetylcholine receptor alpha-2 [K04804]
  Chrna3 (126486937): nicotinic acetylcholine receptor alpha-3 [K04805]
  Chrna4 (126507025): nicotinic acetylcholine receptor alpha-4 [K04806]
  Chrna5 (126486940): nicotinic acetylcholine receptor alpha-5 [K04807]
  Chrna6 (126504481): nicotinic acetylcholine receptor alpha-6 [K04808]
  Chrna7 (126500291): nicotinic acetylcholine receptor alpha-7 [K04809]
  Chrna9 (126506364): nicotinic acetylcholine receptor alpha-9 [K04810]
  Chrna10 (126488838): nicotinic acetylcholine receptor alpha-10 [K04811]
  Chrnb1 (126513923): nicotinic acetylcholine receptor beta-1 [K04812]
  Chrnb2 (126516140): nicotinic acetylcholine receptor beta-2 [K04813]
  Chrnb3 (126504485): nicotinic acetylcholine receptor beta-3 [K04814]
  Chrnb4 (126486938): nicotinic acetylcholine receptor beta-4 [K04815]
  Chrnd (126489092): nicotinic acetylcholine receptor delta [K04816]
  Chrne (126514139): nicotinic acetylcholine receptor epsilon [K04817]
  Chrng (126489093): nicotinic acetylcholine receptor gamma [K04818]
  Nmur1 (126489110): neuromedin U receptor 1 [K05052]
  Nmur2 (126510888): neuromedin U receptor 2 [K05053]
  Lepr (126497971): leptin receptor isoform X1 [K05062]
  Ghr (126499710): growth hormone receptor isoform X1 [K05080]
  Prlr (126499691): prolactin receptor isoform X1 [K05081]
  Gabra3 (126489409): gamma-aminobutyric acid receptor subunit alpha-3 [K05175]
  Gabra6 (126499427): gamma-aminobutyric acid receptor subunit alpha-6 isoform X1 [K05175]
  Gabra1 (126499500): gamma-aminobutyric acid receptor subunit alpha-1 [K05175]
  Gabra5 (126500434): gamma-aminobutyric acid receptor subunit alpha-5 [K05175]
  Gabra4 (126506188): gamma-aminobutyric acid receptor subunit alpha-4 isoform X1 [K05175]
  Gabra2 (126506191): gamma-aminobutyric acid receptor subunit alpha-2 isoform X1 [K05175]
  Gabrb2 (126499432): gamma-aminobutyric acid receptor subunit beta-2 isoform X1 [K05181]
  Gabrb3 (126500425): gamma-aminobutyric acid receptor subunit beta-3 [K05181]
  Gabrb1 (126506190): gamma-aminobutyric acid receptor subunit beta-1 isoform X1 [K05181]
  Gabre (126489410): gamma-aminobutyric acid receptor subunit epsilon [K05185]
  Gabrg2 (126499501): gamma-aminobutyric acid receptor subunit gamma-2 isoform X1 [K05186]
  Gabrg3 (126500543): gamma-aminobutyric acid receptor subunit gamma-3 [K05186]
  Gabrg1 (126506438): gamma-aminobutyric acid receptor subunit gamma-1 [K05186]
  Gabrp (126499519): gamma-aminobutyric acid receptor subunit pi isoform X1 [K05189]
  Gabrr2 (126503655): gamma-aminobutyric acid receptor subunit rho-2 [K05190]
  126503663: gamma-aminobutyric acid receptor subunit rho-1 [K05190]
  Gabrr3 (126505766): gamma-aminobutyric acid receptor subunit rho-3 [K05190]
  Gabrq (126489390): gamma-aminobutyric acid receptor subunit theta isoform X1 [K05192]
  Glra1 (126510944): glycine receptor subunit alpha-1 isoform X1 [K05193]
  Glra2 (126512716): glycine receptor alpha-2 [K05194]
  Glra3 (126505089): glycine receptor alpha-3 [K05195]
  Glrb (126511554): glycine receptor subunit beta [K05196]
  Gria1 (126510905): glutamate receptor 1 [K05197]
  Gria2 (126511550): glutamate receptor 2 [K05198]
  Gria3 (126486565): glutamate receptor 3 [K05199]
  Gria4 (126491718): glutamate receptor 4 [K05200]
  Grik1 (126499421): glutamate receptor, ionotropic kainate 1 [K05201]
  Grik2 (126487413): glutamate receptor, ionotropic kainate 2 [K05202]
  Grik3 (126509115): glutamate receptor, ionotropic kainate 3 [K05203]
  Grik4 (126487384): glutamate receptor, ionotropic kainate 4 [K05204]
  Grik5 (126491449): glutamate receptor, ionotropic kainate 5 [K05205]
  Grid1 (126500672): glutamate receptor delta-1 subunit [K05206]
  126513774: glutamate receptor delta-2 subunit [K05207]
  Grin1 (126509261): glutamate receptor ionotropic, NMDA 1 [K05208]
  Grin2a (126498437): glutamate receptor ionotropic, NMDA 2A [K05209]
  Grin2b (126489172): glutamate receptor ionotropic, NMDA 2B [K05210]
  Grin2c (126500346): glutamate receptor ionotropic, NMDA 2C [K05211]
  Grin2d (126488040): glutamate receptor ionotropic, NMDA 2D [K05212]
  Grin3a (126509906): glutamate receptor ionotropic, NMDA 3A [K05213]
  Grin3b (126489344): glutamate receptor ionotropic, NMDA 3B [K05214]
  P2rx1 (126514111): P2X purinoceptor 1 [K05215]
  P2rx2 (126511666): P2X purinoceptor 2 [K05216]
  P2rx3 (126487614): P2X purinoceptor 3 [K05217]
  P2rx4 (126504176): P2X purinoceptor 4 [K05218]
  P2rx5 (126514105): P2X purinoceptor 5 [K05219]
  P2rx7 (126504173): P2X purinoceptor 7 [K05220]
  P2rx6 (126489036): P2X purinoceptor 6 [K05221]
  Trpv1 (126514018): transient receptor potential cation channel subfamily V member 1 [K05222]
  Nmb (126508643): neuromedin-B isoform X1 [K05223]
  Grp (126511001): gastrin-releasing peptide [K05224]
  Apln (126489630): apelin [K05225]
  Cck (126501182): cholecystokinin [K05226]
  Edn3 (126508062): endothelin-3 [K05227]
  Pomc (126490723): pro-opiomelanocortin [K05228]
  Pmch (126503697): pro-MCH [K05229]
  Npy (126509566): pro-neuropeptide Y [K05232]
  Pyy (126510146): peptide YY [K05233]
  Ppy (126510144): pancreatic prohormone isoform X1 [K05234]
  Nts (126497526): neurotensin/neuromedin N [K05235]
  Sst (126512278): somatostatin [K05237]
  Cort (126508237): cortistatin [K05238]
  Tac1 (126513744): protachykinin-1 isoform X1 [K05239]
  Tac3 (126514802): tachykinin-3 [K05240]
  Tac4 (126510174): LOW QUALITY PROTEIN: tachykinin-4 [K05241]
  Avp (126496816): vasopressin-neurophysin 2-copeptin [K05242]
  Oxt (126496718): oxytocin-neurophysin 1 [K05243]
  Gal (126498392): galanin peptides [K05244]
  Hcrt (126510316): orexin [K05246]
  Uts2 (126508246): urotensin-2 [K05248]
  Nmu (126506505): neuromedin-U isoform X1 [K05249]
  Fshb (126504705): follitropin subunit beta [K05250]
  Tshb (126510835): thyrotropin subunit beta isoform X1 [K05251]
  Gnrh1 (126488426): progonadoliberin-1 [K05252]
  Trh (126512463): thyrotropin releasing hormone [K05253]
  Ghrl (126505482): appetite-regulating hormone [K05254]
  Crh (126501418): corticoliberin [K05256]
  Ucn2 (126499769): urocortin-2 [K05257]
  Ucn3 (126506801): urocortin-3 [K05257]
  Gcg (126488800): pro-glucagon [K05259]
  Ghrh (126507048): somatoliberin isoform X1 [K05260]
  Pth (126487575): parathyroid hormone [K05261]
  Adcyap1 (126491528): pituitary adenylate cyclase-activating polypeptide isoform X1 [K05262]
  Sct (126498730): secretin isoform X1 [K05263]
  Vip (126497658): VIP peptides [K05264]
  Npb (126500336): neuropeptide B [K05267]
  Npbwr1 (126514745): neuropeptides B/W receptor 1 [K05268]
  Prlh (126514254): prolactin-releasing peptide [K05269]
  Lep (126501109): leptin [K05424]
  Gh1 (126514988): somatotropin [K05438]
  126501649: prolactin-5A1-like [K05439]
  126501733: prolactin-like [K05439]
  126501734: prolactin-6A1-like isoform X1 [K05439]
  Prl (126501878): prolactin isoform X1 [K05439]
  Thra (126510246): thyroid hormone receptor alpha [K05547]
  Tspo (126493893): translocator protein [K05770]
  Nr3c1 (126513034): glucocorticoid receptor isoform X1 [K05771]
  Drd5 (126500691): dopamine receptor D5 [K05840]
  Iapp (126497334): islet amyloid polypeptide [K08039]
  Thrb (126500609): thyroid hormone receptor beta [K08362]
  Kiss1r (126489343): KISS1 receptor [K08374]
  Npffr2 (126506551): neuropeptide FF receptor 2 [K08375]
  Npsr1 (126490172): neuropeptide S receptor [K08376]
  P2ry11 (126490534): P2Y purinoceptor 11 [K08387]
  P2ry13 (126487452): P2Y purinoceptor 13 [K08388]
  Rxfp3 (126499721): relaxin family peptide receptor 3 [K08397]
  Rxfp4 (126516131): relaxin family peptide receptor 4 [K08398]
  Lhb (126488103): lutropin subunit beta [K08521]
  Cga (126503682): glycoprotein hormones alpha chain [K08522]
  Agt (126504617): angiotensinogen [K09821]
  Calcb (126502307): calcitonin gene-related peptide 2 [K12332]
  126502346: calcitonin [K12332]
  Adm (126514467): pro-adrenomedullin [K12333]
  Pdyn (126496125): proenkephalin-B [K15840]
  Edn1 (126501547): endothelin-1 [K16366]
  Edn2 (126513190): endothelin-2 [K16367]
  Pgrmc1 (126488436): membrane-associated progesterone receptor component 1 [K17278]
  Pgrmc2 (126499243): membrane-associated progesterone receptor component 2 [K17278]
  Penk (126514615): proenkephalin-A [K18832]
  126512767: prorelaxin-like [K21998]
  Insl3 (126491826): insulin-like 3 [K21999]
  Rln3 (126487705): relaxin-3 [K22000]
  Insl5 (126497877): insulin-like peptide INSL5 [K22001]
  Npw (126497871): neuropeptide W [K23141]
  Ucn (126492236): urocortin [K23142]
  Pth2 (126488034): tuberoinfundibular peptide of 39 residues [K23143]
  Slurp1 (126503314): secreted Ly-6/uPAR-related protein 1 [K23681]
  Slurp2 (126503593): secreted Ly-6/uPAR-related protein 2 [K23682]
  Uts2b (126512254): urotensin-2B [K24267]
  Adm2 (126493517): protein ADM2 [K25343]
  Lypd6 (126500250): Ly-6/uPAR domain-containing protein 6 [K25367]
  Lypd6b (126500214): Ly-6/uPAR domain-containing protein 6B [K25368]
  Lynx1 (126503592): Ly-6/neurotoxin-like protein 1 [K25369]
  Galp (126491675): galanin-like peptide [K25482]
  Gpha2 (126498242): glycoprotein hormone alpha-2 [K25483]
  Gphb5 (126508463): glycoprotein hormone beta-5 [K25484]
  Nms (126496911): neuromedin-S [K25690]
  Npvf (126509521): pro-FMRFamide-related neuropeptide VF [K25692]
  Qrfp (126509365): orexigenic neuropeptide QRFP [K25693]
  Spx (126497333): spexin [K25694]
  Vgf (126491911): neurosecretory protein VGF [K25695]
  Pnoc (126507574): prepronociceptin [K25696]
  Paqr9 (126510622): membrane progestin receptor epsilon [K26170]
